Organism: Nocardia veterana. Proteins placed by automatic annotation (unreviewed entries).

Member. Genes: hypF (HGA07_23215, A0A7X6RKC8)
  C-terminal L-cysteinyl-[HypE protein] + carbamoyl phosphate + ATP + H2O = C-terminal S-carboxamide-L-cysteinyl-[HypE protein] + AMP + phosphate + diphosphate + H(+) [RHEA:55636]

Pathway: [NiFe] hydrogenase maturation (protein modification) in Nocardia veterana.
